L-lysine biosynthesis via DAP pathway in Flexibacter flexilis DSM 6793

Class: Amino-acid biosynthesis. Proteins placed by automatic annotation (unreviewed entries).

Sub-pathway: (S)-tetrahydrodipicolinate from L-aspartate
Step 1 of 4: aspartate kinase (EC 2.7.2.4). Genes: SAMN05421780_102114 (A0A1I1FAE7), SAMN05421780_11168 (A0A1I1MR86)
  L-aspartate + ATP = 4-phospho-L-aspartate + ADP [RHEA:23776]
Step 2 of 4: aspartate-semialdehyde dehydrogenase (EC 1.2.1.11). Genes: asd (SAMN05421780_101752, A0A1I1ECY0)
  L-aspartate 4-semialdehyde + phosphate + NADP(+) = 4-phospho-L-aspartate + NADPH + H(+) [RHEA:24284]
Step 3 of 4: 4-hydroxy-tetrahydrodipicolinate synthase (EC 4.3.3.7). Genes: dapA (SAMN05421780_103127, A0A1I1H4H2)
  L-aspartate 4-semialdehyde + pyruvate = (2S,4S)-4-hydroxy-2,3,4,5-tetrahydrodipicolinate + H2O + H(+) [RHEA:34171]

Sub-pathway: DL-2,6-diaminopimelate from LL-2,6-diaminopimelate
Step 1 of 1: diaminopimelate epimerase (EC 5.1.1.7). Genes: dapF (SAMN05421780_105123, A0A1I1J497)
  (2S,6S)-2,6-diaminopimelate = meso-2,6-diaminopimelate [RHEA:15393]

Sub-pathway: L-lysine from DL-2,6-diaminopimelate
Step 1 of 1: diaminopimelate decarboxylase (EC 4.1.1.20). Genes: lysA (SAMN05421780_103153, A0A1I1GZF4)
  meso-2,6-diaminopimelate + H(+) = L-lysine + CO2 [RHEA:15101]
